Pathway: Sulfur relay system - Thermobispora bispora
KEGG pathway tbi04122
Organism: Thermobispora bispora (Prokaryotes > Bacteria > Actinomycetota > Thermobispora)
Projected from a reference pathway through KEGG orthologs, so not all of it need apply to this organism.
Class: Genetic Information Processing > Folding, sorting and degradation

## Interactions and regulation (reference wiring, genes placed by orthology)
  Key: -> activation, -| inhibition, => induced expression, =| repressed expression, --- binding, -+- dissociation, ..> indirect effect, -/- lost interaction, ... state change.
  Tbis_1288 [iscS]/Tbis_2844 [iscS] -> Tbis_0460 [TST]/Tbis_2381 [TST]
  Tbis_1288 [iscS]/Tbis_2844 [iscS] -> Tbis_1287 [tusA]
  Tbis_0937 [moaD] --- Tbis_0387 [moeZR]/Tbis_2982 [moeZR]
  Tbis_0937 [moaD] -> Tbis_2954 [MOCS2B]
  Tbis_1288 [iscS]/Tbis_2844 [iscS] -> Tbis_0387 [moeZR]/Tbis_2982 [moeZR]
  Tbis_1288 [iscS]/Tbis_2844 [iscS] -> Tbis_1327 [thiI]

## Genes
  Tbis_2842: tRNA(5-methylaminomethyl-2-thiouridylate)-methyl transferase [K00566; EC 2.8.1.13]
  Tbis_0460: Thiosulfate sulfurtransferase [K01011; EC 2.8.1.1, 2.8.1.2]
  Tbis_2381: Rhodanese domain protein [K01011; EC 2.8.1.1, 2.8.1.2]
  Tbis_1327: thiamine biosynthesis/tRNA modification protein ThiI [K03151; EC 2.8.1.4]
  Tbis_1339: sulfur carrier protein [K03154]
  Tbis_2954: molybdopterin biosynthesis MoaE protein [K03635; EC 2.8.1.12]
  Tbis_0937: MoaD family protein [K03636]
  Tbis_3186: molybdenum cofactor biosynthesis protein C [K03637; EC 4.6.1.17]
  Tbis_1947: molybdenum cofactor biosynthesis protein A [K03639; EC 4.1.99.22]
  Tbis_1287: tRNA 2-thiouridine synthesizing protein A [K04085; EC 2.8.1.-]
  Tbis_1288: aminotransferase class V [K04487; EC 2.8.1.7]
  Tbis_2844: aminotransferase class V [K04487; EC 2.8.1.7]
  Tbis_0936: Mov34/MPN/PAD-1 family protein [K21140; EC 3.13.1.6]
  Tbis_0387: UBA/THIF-type NAD/FAD binding protein [K21147; EC 2.7.7.80, 2.7.7.-, 2.8.1.11, 2.8.1.-]
  Tbis_2982: UBA/THIF-type NAD/FAD binding protein [K21147; EC 2.7.7.80, 2.7.7.-, 2.8.1.11, 2.8.1.-]
  Tbis_0938: cysteine synthase [K21148; EC 2.5.1.113]
